One subsystem of AGORA2 Anaerostipes hadrus ERR1022288, a genome-scale metabolic model of Anaerostipes hadrus ERR1022288, version 2.01: 15 reactions and 10 genes.

reaction | equation | compartment | EC | gene rule | PMID
L-aspartate oxidase | L-aspartate + H2O + O2 → Hydrogen peroxide + Ammonium + Oxaloacetate | cytosol | 1.4.3.16 | ERR1022288.contigs.RAST.CDS.2108 | -
L-aspartate oxidase | L-aspartate + Fumarate → H+ + Iminoaspartate + Succinate | cytosol | 1.4.3.16 | - | -
quinolinate synthase | Dihydroxyacetone phosphate + Iminoaspartate → 2 H2O + phosphate + quinolinate(2-) | cytosol | 4.1.99.- | ERR1022288.contigs.RAST.CDS.2107 | -
Nicotinate-Nucleotide Diphosphorylase (Carboxylating) | 2 H+ + 5-Phospho-alpha-D-ribose 1-diphosphate + quinolinate(2-) → CO2 + Nicotinate D-ribonucleotide + Diphosphate | cytosol | 2.4.2.19 | ERR1022288.contigs.RAST.CDS.2109 | -
Nicotinate-Nucleotide Adenylyltransferase | ATP + H+ + Nicotinate D-ribonucleotide → Deamino-NAD+ + Diphosphate | cytosol | 2.7.7.1, 2.7.7.18 | ERR1022288.contigs.RAST.CDS.837 | -
NAD synthase (nh3) | ATP + Deamino-NAD+ + Ammonium → AMP + H+ + NAD+ + Diphosphate | cytosol | 6.3.1.5, 6.3.5.1 | ERR1022288.contigs.RAST.CDS.292 | -
NAD Synthase (Glutamine-Hydrolysing) | ATP + Deamino-NAD+ + L-glutamine + H2O → AMP + L-glutamate + H+ + NAD+ + Diphosphate | cytosol | 6.3.5.1 | ERR1022288.contigs.RAST.CDS.292 | -
Nicotinate-nucleotide dimethylbenzimidazole phosphoribosyltransferase | 5,6-Dimethylbenzimidazole + Nicotinate D-ribonucleotide → N1-(5-Phospho-alpha-D-ribosyl)-5,6-dimethylbenzimidazole + H+ + Nicotinate | cytosol | 2.4.2.21 | - | -
NAPRTase | H+ + Nicotinate + 5-Phospho-alpha-D-ribose 1-diphosphate → Nicotinate D-ribonucleotide + Diphosphate | cytosol | 2.4.2.11 | ERR1022288.contigs.RAST.CDS.2322 | -
nucleotide phosphatase | H+ + Nicotinate + alpha-D-Ribose 1-phosphate ⇌ Nicotinate D-ribonucleoside + phosphate | cytosol | 2.4.2.1 | ERR1022288.contigs.RAST.CDS.1766 or ERR1022288.contigs.RAST.CDS.1908 | -
L-aspartate oxidase | L-aspartate + O2 → Hydrogen peroxide + H+ + Iminoaspartate | cytosol | 1.4.3.16 | ERR1022288.contigs.RAST.CDS.2108 | -
NAD Kinase | ATP + NAD+ → ADP + H+ + NADP+ | cytosol | 2.7.1.23 | ERR1022288.contigs.RAST.CDS.1062 | -
NAD kinase (dTTP) | dTTP + NAD+ → dTDP + H+ + NADP+ | cytosol | 2.7.1.23 | ERR1022288.contigs.RAST.CDS.1062 | -
Purine-Nucleoside Phosphorylase | phosphate + N-Ribosylnicotinamide ⇌ H+ + Nicotinamide + alpha-D-Ribose 1-phosphate | cytosol | 2.4.2.-, 2.4.2.1 | ERR1022288.contigs.RAST.CDS.1908 or ERR1022288.contigs.RAST.CDS.1766 | -
nicotinamidase | H2O + Nicotinamide → Nicotinate + Ammonium | cytosol | 3.5.1.19 | ERR1022288.contigs.RAST.CDS.1931 | -

Subsystem: NAD metabolism